# Amino acid metabolism > degradation > gamma-aminobutyrate (GABA)

Organism: Galdieria sulphuraria
Source: MapMan bin assignment (Mercator4 X4, Ensembl Plants 39)

Amino acid metabolism > degradation > gamma-aminobutyrate (GABA) > succinate formation (2):
Gasu_47430, Gasu_64650

Identifier: 4.2.2
Parent bin: Amino acid metabolism > degradation
Child terms with annotated genes: Amino acid metabolism > degradation > gamma-aminobutyrate (GABA) > succinate formation (2)
